Organism: Marisediminitalea lipolytica. Proteins placed by automatic annotation (unreviewed entries).

Sub-pathway: phenylpyruvate from prephenate
Step 1 of 1: prephenate dehydratase (EC 4.2.1.51); chorismate mutase (EC 5.4.99.5). Genes: BFC17_10195 (A0A1E8FK95)
  prephenate + H(+) = 3-phenylpyruvate + CO2 + H2O [RHEA:21648]
  chorismate = prephenate [RHEA:13897]

Pathway: L-phenylalanine biosynthesis (amino-acid biosynthesis) in Marisediminitalea lipolytica.
